Gut microbiome atlas model msp_0533: Fructose and mannose metabolism
Organism: unclassified Roseburia (metagenomic species pangenome msp_0533)
9 reactions.
The model file names no subsystems; reactions are grouped by the subsystem or pathway that their identifiers have in BiGG, VMH, KEGG or MetaCyc, so a group may be only a fragment of its pathway.

1. D-Glucitol:NAD+ 2-oxidoreductase, EC 1.1.1.14, 1.1.1.15
   NAD + Sorbitol <=> NADH + H+ + D-Fructose  (cytosol)

2. Protein-N(pai)-phosphohistidine:sugar N(pai)-phosphotransferase, EC 2.7.1.69
   H+ + D-Fructose + Protein N-pros-phosphohistidine => D-fructose-1-phosphate + Protein histidine  (cytosol)

3. ATP:D-fructose-1-phosphate 6-phosphotransferase, EC 2.7.1.56
   ATP + D-fructose-1-phosphate => ADP + D-fructose-1,6-bisphosphate  (cytosol)

4. D-Fructose 1-phosphate D-glyceraldehyde-3-phosphate-lyase, EC 4.1.2.13
   D-fructose-1-phosphate => Glycerone-phosphate + D-Glyceraldehyde  (cytosol)

5. ATP:D-glyceraldehyde 3-phosphotransferase, EC 2.7.1.28
   ATP + D-Glyceraldehyde => ADP + Glyceraldehyde3-phosphate  (cytosol)

6. ATP:D-allose 6-phosphotransferase, EC 2.7.1.55
   ATP + D-Allose => ADP + D-Allose 6-phosphate  (cytosol)

7. Protein-N(pai)-phosphohistidine:sugar N(pai)-phosphotransferase, EC 2.7.1.69
   H+ + D-Mannose + Protein N-pros-phosphohistidine => D-mannose-6-phosphate + Protein histidine  (cytosol)

8. D-Mannose 6-phosphate 1,6-phosphomutase, EC 5.4.2.8
   D-mannose-6-phosphate <=> D-Mannose1-phosphate  (cytosol)

9. GTP:alpha-D-mannose-1-phosphate guanylyltransferase, EC 2.7.7.13
   GTP + D-Mannose1-phosphate <=> PPi + GDP-mannose  (cytosol)